Tricarboxylic acid cycle in Solidesulfovibrio aerotolerans

Class: Carbohydrate metabolism. Proteins placed by automatic annotation (unreviewed entries).

Sub-pathway: (S)-malate from fumarate
Step 1 of 1: fumarate hydratase (EC 4.2.1.2). Genes: fumC (GTA51_12035, A0A7C9N175)
  (S)-malate = fumarate + H2O [RHEA:12460]

Sub-pathway: isocitrate from oxaloacetate
Step 1 of 2: citrate synthase (unknown stereospecificity) (EC 2.3.3.16); citrate (Si)-synthase (EC 2.3.3.1). Genes: gltA (GTA51_07830, A0A7C9ILA7), GTA51_09445 (A0A7C9MJD3)
  oxaloacetate + acetyl-CoA + H2O = citrate + CoA + H(+) [RHEA:16845]
Step 2 of 2: aconitate hydratase (EC 4.2.1.3). Genes: GTA51_15810 (A0A7C9INX0)
  citrate = D-threo-isocitrate [RHEA:10336]
